Lus10026510.g targets
Linum usitatissimum, PlantRegMap

Method: promoter scan with the factor's binding motif, no further support

Genes with the motif in their promoter (1166):
Lus10000161.g, Lus10000198.g, Lus10000323.g, Lus10000471.g, Lus10000488.g, Lus10000644.g, Lus10000658.g, Lus10000669.g, Lus10000682.g, Lus10000689.g, Lus10000707.g, Lus10000750.g, Lus10000751.g, Lus10000753.g, Lus10000785.g, Lus10000819.g, Lus10000834.g, Lus10000921.g, Lus10000938.g, Lus10000948.g, Lus10000959.g, Lus10000974.g, Lus10000982.g, Lus10001049.g, Lus10001088.g,
Lus10001099.g, Lus10001148.g, Lus10001159.g, Lus10001185.g, Lus10001202.g, Lus10001262.g, Lus10001264.g, Lus10001321.g, Lus10001327.g, Lus10001345.g, Lus10001359.g, Lus10001415.g, Lus10001485.g, Lus10001496.g, Lus10001497.g, Lus10001503.g, Lus10001573.g, Lus10001614.g, Lus10001657.g, Lus10001663.g, Lus10001668.g, Lus10001724.g, Lus10001763.g, Lus10001963.g, Lus10001964.g,
Lus10002026.g, Lus10002067.g, Lus10002069.g, Lus10002079.g, Lus10002183.g, Lus10002237.g, Lus10002266.g, Lus10002356.g, Lus10002373.g, Lus10002540.g, Lus10002556.g, Lus10002584.g, Lus10002625.g, Lus10002684.g, Lus10002753.g, Lus10002772.g, Lus10002779.g, Lus10002857.g, Lus10002877.g, Lus10003034.g, Lus10003047.g, Lus10003123.g, Lus10003135.g, Lus10003142.g, Lus10003214.g,
Lus10003242.g, Lus10003321.g, Lus10003369.g, Lus10003394.g, Lus10003456.g, Lus10003568.g, Lus10003590.g, Lus10003636.g, Lus10003696.g, Lus10003721.g, Lus10003730.g, Lus10003765.g, Lus10003847.g, Lus10003889.g, Lus10003941.g, Lus10003976.g, Lus10003981.g, Lus10004019.g, Lus10004022.g, Lus10004046.g, Lus10004061.g, Lus10004064.g, Lus10004094.g, Lus10004100.g, Lus10004123.g,
Lus10004181.g, Lus10004229.g, Lus10004310.g, Lus10004370.g, Lus10004387.g, Lus10004392.g, Lus10004422.g, Lus10004456.g, Lus10004497.g, Lus10004520.g, Lus10004603.g, Lus10004622.g, Lus10004637.g, Lus10004659.g, Lus10004690.g, Lus10004771.g, Lus10004774.g, Lus10004794.g, Lus10004796.g, Lus10004821.g, Lus10004857.g, Lus10004896.g, Lus10004928.g, Lus10004936.g, Lus10005004.g,
Lus10005018.g, Lus10005062.g, Lus10005072.g, Lus10005146.g, Lus10005150.g, Lus10005343.g, Lus10005350.g, Lus10005355.g, Lus10005425.g, Lus10005459.g, Lus10005520.g, Lus10005528.g, Lus10005592.g, Lus10005617.g, Lus10005670.g, Lus10005686.g, Lus10005700.g, Lus10005733.g, Lus10005750.g, Lus10005751.g, Lus10005781.g, Lus10005791.g, Lus10005821.g, Lus10005939.g, Lus10005967.g,
Lus10005993.g, Lus10006017.g, Lus10006020.g, Lus10006061.g, Lus10006135.g, Lus10006169.g, Lus10006188.g, Lus10006192.g, Lus10006202.g, Lus10006203.g, Lus10006259.g, Lus10006264.g, Lus10006343.g, Lus10006369.g, Lus10006458.g, Lus10006529.g, Lus10006576.g, Lus10006586.g, Lus10006676.g, Lus10006688.g, Lus10006706.g, Lus10006759.g, Lus10006764.g, Lus10006819.g, Lus10006820.g,
Lus10006951.g, Lus10006971.g, Lus10006983.g, Lus10007031.g, Lus10007032.g, Lus10007058.g, Lus10007069.g, Lus10007083.g, Lus10007084.g, Lus10007122.g, Lus10007155.g, Lus10007164.g, Lus10007166.g, Lus10007217.g, Lus10007274.g, Lus10007282.g, Lus10007292.g, Lus10007383.g, Lus10007384.g, Lus10007392.g, Lus10007474.g, Lus10007503.g, Lus10007525.g, Lus10007568.g, Lus10007573.g,
Lus10007586.g, Lus10007637.g, Lus10007657.g, Lus10007658.g, Lus10007679.g, Lus10007824.g, Lus10007844.g, Lus10007877.g, Lus10007928.g, Lus10007933.g, Lus10007954.g, Lus10007962.g, Lus10007964.g, Lus10007966.g, Lus10008081.g, Lus10008163.g, Lus10008188.g, Lus10008234.g, Lus10008258.g, Lus10008348.g, Lus10008411.g, Lus10008423.g, Lus10008444.g, Lus10008515.g, Lus10008517.g,
Lus10008537.g, Lus10008548.g, Lus10008550.g, Lus10008555.g, Lus10008585.g, Lus10008594.g, Lus10008612.g, Lus10008617.g, Lus10008705.g, Lus10008906.g, Lus10008952.g, Lus10009004.g, Lus10009015.g, Lus10009020.g, Lus10009022.g, Lus10009031.g, Lus10009051.g, Lus10009086.g, Lus10009308.g, Lus10009344.g, Lus10009484.g, Lus10009489.g, Lus10009555.g, Lus10009560.g, Lus10009683.g,
Lus10009688.g, Lus10009733.g, Lus10009735.g, Lus10009765.g, Lus10009825.g, Lus10009846.g, Lus10009912.g, Lus10009913.g, Lus10010078.g, Lus10010087.g, Lus10010104.g, Lus10010109.g, Lus10010110.g, Lus10010165.g, Lus10010311.g, Lus10010314.g, Lus10010315.g, Lus10010338.g, Lus10010412.g, Lus10010446.g, Lus10010534.g, Lus10010678.g, Lus10010697.g, Lus10010708.g, Lus10010721.g,
Lus10010825.g, Lus10010882.g, Lus10010919.g, Lus10010953.g, Lus10011009.g, Lus10011035.g, Lus10011076.g, Lus10011102.g, Lus10011140.g, Lus10011179.g, Lus10011181.g, Lus10011216.g, Lus10011281.g, Lus10011334.g, Lus10011364.g, Lus10011386.g, Lus10011398.g, Lus10011403.g, Lus10011483.g, Lus10011508.g, Lus10011550.g, Lus10011561.g, Lus10011583.g, Lus10011640.g, Lus10011676.g,
Lus10011690.g, Lus10011755.g, Lus10011862.g, Lus10011957.g, Lus10011967.g, Lus10011982.g, Lus10011986.g, Lus10011991.g, Lus10011992.g, Lus10012069.g, Lus10012073.g, Lus10012080.g, Lus10012104.g, Lus10012167.g, Lus10012197.g, Lus10012259.g, Lus10012285.g, Lus10012286.g, Lus10012303.g, Lus10012307.g, Lus10012323.g, Lus10012392.g, Lus10012436.g, Lus10012443.g, Lus10012446.g,
Lus10012459.g, Lus10012463.g, Lus10012485.g, Lus10012536.g, Lus10012600.g, Lus10012612.g, Lus10012715.g, Lus10012717.g, Lus10012730.g, Lus10012752.g, Lus10012769.g, Lus10012772.g, Lus10012791.g, Lus10012794.g, Lus10012811.g, Lus10012828.g, Lus10012852.g, Lus10012872.g, Lus10012935.g, Lus10012940.g, Lus10012976.g, Lus10012979.g, Lus10013183.g, Lus10013195.g, Lus10013197.g,
Lus10013202.g, Lus10013220.g, Lus10013272.g, Lus10013279.g, Lus10013291.g, Lus10013300.g, Lus10013316.g, Lus10013375.g, Lus10013410.g, Lus10013496.g, Lus10013498.g, Lus10013505.g, Lus10013510.g, Lus10013540.g, Lus10013573.g, Lus10013579.g, Lus10013611.g, Lus10013681.g, Lus10013741.g, Lus10013769.g, Lus10013802.g, Lus10013815.g, Lus10013824.g, Lus10013831.g, Lus10013883.g,
Lus10013890.g, Lus10013899.g, Lus10013908.g, Lus10013932.g, Lus10013969.g, Lus10013991.g, Lus10014047.g, Lus10014109.g, Lus10014116.g, Lus10014189.g, Lus10014328.g, Lus10014336.g, Lus10014414.g, Lus10014421.g, Lus10014423.g, Lus10014443.g, Lus10014461.g, Lus10014608.g, Lus10014670.g, Lus10014671.g, Lus10014691.g, Lus10014720.g, Lus10014762.g, Lus10014818.g, Lus10014873.g,
Lus10014904.g, Lus10014906.g, Lus10014944.g, Lus10014968.g, Lus10015020.g, Lus10015021.g, Lus10015051.g, Lus10015062.g, Lus10015108.g, Lus10015133.g, Lus10015155.g, Lus10015156.g, Lus10015172.g, Lus10015186.g, Lus10015199.g, Lus10015231.g, Lus10015257.g, Lus10015302.g, Lus10015312.g, Lus10015360.g, Lus10015394.g, Lus10015407.g, Lus10015443.g, Lus10015461.g, Lus10015497.g,
Lus10015530.g, Lus10015534.g, Lus10015607.g, Lus10015608.g, Lus10015618.g, Lus10015701.g, Lus10015726.g, Lus10015902.g, Lus10015908.g, Lus10015991.g, Lus10015992.g, Lus10016027.g, Lus10016052.g, Lus10016137.g, Lus10016243.g, Lus10016285.g, Lus10016323.g, Lus10016352.g, Lus10016419.g, Lus10016428.g, Lus10016470.g, Lus10016514.g, Lus10016537.g, Lus10016662.g, Lus10016677.g,
Lus10016698.g, Lus10016774.g, Lus10016786.g, Lus10016795.g, Lus10016802.g, Lus10016877.g, Lus10016900.g, Lus10016949.g, Lus10017015.g, Lus10017022.g, Lus10017155.g, Lus10017162.g, Lus10017199.g, Lus10017215.g, Lus10017226.g, Lus10017270.g, Lus10017409.g, Lus10017410.g, Lus10017432.g, Lus10017510.g, Lus10017515.g, Lus10017517.g, Lus10017520.g, Lus10017623.g, Lus10017638.g,
Lus10017669.g, Lus10017675.g, Lus10017715.g, Lus10017770.g, Lus10017771.g, Lus10017850.g, Lus10017940.g, Lus10017981.g, Lus10018063.g, Lus10018075.g, Lus10018137.g, Lus10018194.g, Lus10018207.g, Lus10018308.g, Lus10018340.g, Lus10018371.g, Lus10018381.g, Lus10018470.g, Lus10018513.g, Lus10018522.g, Lus10018657.g, Lus10018743.g, Lus10018761.g, Lus10018827.g, Lus10018850.g,
Lus10018852.g, Lus10018915.g, Lus10018953.g, Lus10018993.g, Lus10019002.g, Lus10019154.g, Lus10019277.g, Lus10019285.g, Lus10019340.g, Lus10019382.g, Lus10019417.g, Lus10019491.g, Lus10019515.g, Lus10019527.g, Lus10019536.g, Lus10019537.g, Lus10019551.g, Lus10019555.g, Lus10019579.g, Lus10019580.g, Lus10019604.g, Lus10019618.g, Lus10019765.g, Lus10019785.g, Lus10019801.g,
Lus10019819.g, Lus10019876.g, Lus10019943.g, Lus10019964.g, Lus10019973.g, Lus10019999.g, Lus10020002.g, Lus10020020.g, Lus10020042.g, Lus10020050.g, Lus10020075.g, Lus10020145.g, Lus10020158.g, Lus10020193.g, Lus10020202.g, Lus10020222.g, Lus10020228.g, Lus10020272.g, Lus10020306.g, Lus10020327.g, Lus10020491.g, Lus10020501.g, Lus10020645.g, Lus10020646.g, Lus10020771.g,
Lus10020863.g, Lus10020930.g, Lus10020986.g, Lus10021023.g, Lus10021176.g, Lus10021182.g, Lus10021196.g, Lus10021225.g, Lus10021247.g, Lus10021256.g, Lus10021374.g, Lus10021430.g, Lus10021477.g, Lus10021511.g, Lus10021664.g, Lus10021671.g, Lus10021755.g, Lus10021783.g, Lus10021851.g, Lus10021917.g, Lus10022024.g, Lus10022027.g, Lus10022146.g, Lus10022221.g, Lus10022226.g,
Lus10022287.g, Lus10022397.g, Lus10022425.g, Lus10022514.g, Lus10022575.g, Lus10022576.g, Lus10022608.g, Lus10022625.g, Lus10022726.g, Lus10022733.g, Lus10022761.g, Lus10022796.g, Lus10022870.g, Lus10022887.g, Lus10022936.g, Lus10022994.g, Lus10022995.g, Lus10023178.g, Lus10023222.g, Lus10023231.g, Lus10023237.g, Lus10023264.g, Lus10023293.g, Lus10023294.g, Lus10023302.g,
Lus10023312.g, Lus10023331.g, Lus10023332.g, Lus10023381.g, Lus10023479.g, Lus10023500.g, Lus10023559.g, Lus10023618.g, Lus10023667.g, Lus10023720.g, Lus10023757.g, Lus10023758.g, Lus10023797.g, Lus10023813.g, Lus10023814.g, Lus10023844.g, Lus10024005.g, Lus10024013.g, Lus10024061.g, Lus10024106.g, Lus10024110.g, Lus10024121.g, Lus10024129.g, Lus10024134.g, Lus10024159.g,
Lus10024160.g, Lus10024177.g, Lus10024199.g, Lus10024200.g, Lus10024307.g, Lus10024338.g, Lus10024354.g, Lus10024357.g, Lus10024395.g, Lus10024458.g, Lus10024481.g, Lus10024518.g, Lus10024536.g, Lus10024555.g, Lus10024625.g, Lus10024634.g, Lus10024636.g, Lus10024675.g, Lus10024686.g, Lus10024735.g, Lus10024903.g, Lus10024908.g, Lus10024942.g, Lus10024989.g, Lus10025006.g,
Lus10025049.g, Lus10025083.g, Lus10025139.g, Lus10025144.g, Lus10025173.g, Lus10025188.g, Lus10025235.g, Lus10025241.g, Lus10025267.g, Lus10025280.g, Lus10025281.g, Lus10025349.g, Lus10025392.g, Lus10025478.g, Lus10025510.g, Lus10025517.g, Lus10025549.g, Lus10025597.g, Lus10025614.g, Lus10025676.g, Lus10025706.g, Lus10025793.g, Lus10025809.g, Lus10025810.g, Lus10025818.g,
Lus10025880.g, Lus10025900.g, Lus10025903.g, Lus10025930.g, Lus10025970.g, Lus10025985.g, Lus10025993.g, Lus10026034.g, Lus10026056.g, Lus10026114.g, Lus10026239.g, Lus10026243.g, Lus10026251.g, Lus10026280.g, Lus10026356.g, Lus10026379.g, Lus10026459.g, Lus10026461.g, Lus10026465.g, Lus10026574.g, Lus10026607.g, Lus10026649.g, Lus10026650.g, Lus10026654.g, Lus10026665.g,
Lus10026732.g, Lus10026782.g, Lus10026795.g, Lus10026803.g, Lus10026804.g, Lus10026816.g, Lus10026837.g, Lus10026994.g, Lus10027079.g, Lus10027218.g, Lus10027219.g, Lus10027283.g, Lus10027290.g, Lus10027339.g, Lus10027412.g, Lus10027444.g, Lus10027458.g, Lus10027508.g, Lus10027514.g, Lus10027699.g, Lus10027726.g, Lus10027730.g, Lus10027763.g, Lus10027848.g, Lus10027865.g,
Lus10027877.g, Lus10027969.g, Lus10028005.g, Lus10028026.g, Lus10028027.g, Lus10028044.g, Lus10028054.g, Lus10028138.g, Lus10028180.g, Lus10028300.g, Lus10028311.g, Lus10028458.g, Lus10028485.g, Lus10028494.g, Lus10028619.g, Lus10028653.g, Lus10028676.g, Lus10028678.g, Lus10028712.g, Lus10028724.g, Lus10028747.g, Lus10028750.g, Lus10028757.g, Lus10028762.g, Lus10028782.g,
Lus10028912.g, Lus10028945.g, Lus10028951.g, Lus10028952.g, Lus10028984.g, Lus10028997.g, Lus10029052.g, Lus10029053.g, Lus10029060.g, Lus10029077.g, Lus10029100.g, Lus10029104.g, Lus10029130.g, Lus10029133.g, Lus10029204.g, Lus10029215.g, Lus10029229.g, Lus10029241.g, Lus10029246.g, Lus10029301.g, Lus10029356.g, Lus10029380.g, Lus10029404.g, Lus10029467.g, Lus10029501.g,
Lus10029547.g, Lus10029557.g, Lus10029593.g, Lus10029642.g, Lus10029715.g, Lus10029769.g, Lus10029770.g, Lus10029877.g, Lus10029937.g, Lus10029938.g, Lus10029948.g, Lus10029965.g, Lus10029971.g, Lus10030115.g, Lus10030141.g, Lus10030238.g, Lus10030240.g, Lus10030266.g, Lus10030284.g, Lus10030325.g, Lus10030495.g, Lus10030521.g, Lus10030544.g, Lus10030551.g, Lus10030646.g,
Lus10030681.g, Lus10030782.g, Lus10030795.g, Lus10030802.g, Lus10030868.g, Lus10030911.g, Lus10030927.g, Lus10030969.g, Lus10030977.g, Lus10031000.g, Lus10031042.g, Lus10031098.g, Lus10031138.g, Lus10031146.g, Lus10031156.g, Lus10031182.g, Lus10031193.g, Lus10031208.g, Lus10031216.g, Lus10031239.g, Lus10031281.g, Lus10031350.g, Lus10031383.g, Lus10031391.g, Lus10031469.g,
Lus10031483.g, Lus10031487.g, Lus10031496.g, Lus10031557.g, Lus10031575.g, Lus10031576.g, Lus10031586.g, Lus10031606.g, Lus10031619.g, Lus10031624.g, Lus10031627.g, Lus10031657.g, Lus10031662.g, Lus10031676.g, Lus10031679.g, Lus10031685.g, Lus10031713.g, Lus10031721.g, Lus10031742.g, Lus10031761.g, Lus10031771.g, Lus10031780.g, Lus10031781.g, Lus10031787.g, Lus10031796.g,
Lus10031810.g, Lus10031814.g, Lus10031821.g, Lus10031843.g, Lus10031851.g, Lus10031938.g, Lus10032102.g, Lus10032129.g, Lus10032146.g, Lus10032148.g, Lus10032163.g, Lus10032193.g, Lus10032210.g, Lus10032230.g, Lus10032246.g, Lus10032271.g, Lus10032279.g, Lus10032378.g, Lus10032423.g, Lus10032427.g, Lus10032449.g, Lus10032472.g, Lus10032557.g, Lus10032595.g, Lus10032597.g,
Lus10032628.g, Lus10032643.g, Lus10032650.g, Lus10032765.g, Lus10032856.g, Lus10032913.g, Lus10033040.g, Lus10033079.g, Lus10033183.g, Lus10033242.g, Lus10033301.g, Lus10033360.g, Lus10033405.g, Lus10033445.g, Lus10033581.g, Lus10033710.g, Lus10033712.g, Lus10033726.g, Lus10033765.g, Lus10033809.g, Lus10033863.g, Lus10033896.g, Lus10033939.g, Lus10033957.g, Lus10033959.g,
Lus10034004.g, Lus10034005.g, Lus10034055.g, Lus10034061.g, Lus10034071.g, Lus10034091.g, Lus10034136.g, Lus10034160.g, Lus10034175.g, Lus10034190.g, Lus10034196.g, Lus10034199.g, Lus10034213.g, Lus10034214.g, Lus10034243.g, Lus10034273.g, Lus10034401.g, Lus10034405.g, Lus10034423.g, Lus10034498.g, Lus10034641.g, Lus10034710.g, Lus10034723.g, Lus10034729.g, Lus10034771.g,
Lus10034797.g, Lus10034824.g, Lus10034829.g, Lus10034888.g, Lus10034950.g, Lus10034989.g, Lus10035011.g, Lus10035097.g, Lus10035115.g, Lus10035370.g, Lus10035424.g, Lus10035476.g, Lus10035561.g, Lus10035644.g, Lus10035685.g, Lus10035700.g, Lus10035743.g, Lus10035815.g, Lus10035864.g, Lus10035875.g, Lus10035877.g, Lus10035994.g, Lus10035996.g, Lus10036012.g, Lus10036062.g,
Lus10036067.g, Lus10036080.g, Lus10036088.g, Lus10036097.g, Lus10036124.g, Lus10036151.g, Lus10036175.g, Lus10036185.g, Lus10036186.g, Lus10036199.g, Lus10036219.g, Lus10036227.g, Lus10036255.g, Lus10036267.g, Lus10036286.g, Lus10036308.g, Lus10036345.g, Lus10036373.g, Lus10036387.g, Lus10036396.g, Lus10036409.g, Lus10036413.g, Lus10036418.g, Lus10036428.g, Lus10036443.g,
Lus10036452.g, Lus10036476.g, Lus10036495.g, Lus10036536.g, Lus10036539.g, Lus10036540.g, Lus10036544.g, Lus10036546.g, Lus10036566.g, Lus10036567.g, Lus10036583.g, Lus10036585.g, Lus10036638.g, Lus10036720.g, Lus10036757.g, Lus10036780.g, Lus10036803.g, Lus10036827.g, Lus10036849.g, Lus10036935.g, Lus10036982.g, Lus10037015.g, Lus10037072.g, Lus10037073.g, Lus10037079.g,
Lus10037092.g, Lus10037094.g, Lus10037145.g, Lus10037218.g, Lus10037231.g, Lus10037232.g, Lus10037238.g, Lus10037339.g, Lus10037378.g, Lus10037428.g, Lus10037445.g, Lus10037474.g, Lus10037555.g, Lus10037648.g, Lus10037671.g, Lus10037794.g, Lus10037819.g, Lus10037832.g, Lus10037869.g, Lus10037880.g, Lus10037894.g, Lus10037907.g, Lus10038015.g, Lus10038139.g, Lus10038169.g,
Lus10038222.g, Lus10038343.g, Lus10038355.g, Lus10038396.g, Lus10038481.g, Lus10038503.g, Lus10038528.g, Lus10038535.g, Lus10038536.g, Lus10038540.g, Lus10038579.g, Lus10038689.g, Lus10038731.g, Lus10038747.g, Lus10038748.g, Lus10038754.g, Lus10038763.g, Lus10038846.g, Lus10038888.g, Lus10038928.g, Lus10038990.g, Lus10039043.g, Lus10039049.g, Lus10039099.g, Lus10039110.g,
Lus10039111.g, Lus10039127.g, Lus10039133.g, Lus10039144.g, Lus10039146.g, Lus10039199.g, Lus10039214.g, Lus10039219.g, Lus10039251.g, Lus10039270.g, Lus10039273.g, Lus10039338.g, Lus10039349.g, Lus10039420.g, Lus10039431.g, Lus10039485.g, Lus10039540.g, Lus10039556.g, Lus10039562.g, Lus10039602.g, Lus10039614.g, Lus10039615.g, Lus10039623.g, Lus10039643.g, Lus10039647.g,
Lus10039666.g, Lus10039686.g, Lus10039725.g, Lus10039740.g, Lus10039776.g, Lus10039807.g, Lus10039823.g, Lus10039935.g, Lus10039952.g, Lus10040008.g, Lus10040081.g, Lus10040102.g, Lus10040103.g, Lus10040110.g, Lus10040118.g, Lus10040135.g, Lus10040145.g, Lus10040157.g, Lus10040213.g, Lus10040287.g, Lus10040364.g, Lus10040431.g, Lus10040442.g, Lus10040524.g, Lus10040551.g,
Lus10040592.g, Lus10040664.g, Lus10040698.g, Lus10040730.g, Lus10040743.g, Lus10040806.g, Lus10040862.g, Lus10040865.g, Lus10040959.g, Lus10041035.g, Lus10041039.g, Lus10041069.g, Lus10041088.g, Lus10041179.g, Lus10041186.g, Lus10041242.g, Lus10041309.g, Lus10041317.g, Lus10041382.g, Lus10041388.g, Lus10041403.g, Lus10041582.g, Lus10041619.g, Lus10041622.g, Lus10041681.g,
Lus10041759.g, Lus10041910.g, Lus10041962.g, Lus10042068.g, Lus10042122.g, Lus10042162.g, Lus10042195.g, Lus10042202.g, Lus10042213.g, Lus10042246.g, Lus10042327.g, Lus10042381.g, Lus10042382.g, Lus10042393.g, Lus10042420.g, Lus10042426.g, Lus10042430.g, Lus10042434.g, Lus10042476.g, Lus10042477.g, Lus10042558.g, Lus10042560.g, Lus10042566.g, Lus10042625.g, Lus10042641.g,
Lus10042663.g, Lus10042732.g, Lus10042737.g, Lus10042960.g, Lus10043068.g, Lus10043070.g, Lus10043134.g, Lus10043153.g, Lus10043154.g, Lus10043170.g, Lus10043263.g, Lus10043385.g, Lus10043423.g, Lus10043451.g, Lus10043455.g, Lus10043484.g
